Beta-ketoadipate pathway in Halomonas fontilapidosi

Class: Aromatic compound metabolism. Proteins placed by automatic annotation (unreviewed entries).

Sub-pathway: 5-oxo-4,5-dihydro-2-furylacetate from catechol
Step 1 of 3: catechol 1,2-dioxygenase (EC 1.13.11.1). Genes: FHR95_002484 (A0A7W5GZU3)
  catechol + O2 = cis,cis-muconate + 2 H(+) [RHEA:23852]
Step 3 of 3: muconolactone Delta-isomerase (EC 5.3.3.4). Genes: FHR95_002485 (A0A7W5GZS1)
  (S)-muconolactone = (4,5-dihydro-5-oxofuran-2-yl)-acetate [RHEA:12348]
